Cationic antimicrobial peptide (CAMP) resistance - Ferruginibacter albus
KEGG pathway fei01503
Organism: Ferruginibacter albus (Prokaryotes > Bacteria > Bacteroidota > Ferruginibacter)
Derived from the reference map by orthology, which does not show that the pathway is active here.
Class: Human Diseases > Drug resistance: antimicrobial

[Interactions and regulation (reference wiring, genes placed by orthology)]
* K9M53_04630 [acrA] binds K9M53_04635 [acrB].
* The complex of K9M53_04630 [acrA] + K9M53_04635 [acrB] binds K9M53_00565 [tolC]/K9M53_04640 [tolC].
* lpxA activates KDO2-lipid A.

[Genes]
* K9M53_06830: N-acetylmuramoyl-L-alanine amidase [K01448; EC 3.5.1.28]
* K9M53_14655: N-acetylmuramoyl-L-alanine amidase [K01448; EC 3.5.1.28]
* K9M53_14830: PDZ domain-containing protein [K04771; EC 3.4.21.107]
* K9M53_05075: peptidylprolyl isomerase [K03767; EC 5.2.1.8]
* K9M53_04630: efflux RND transporter periplasmic adaptor subunit [K03585]
* K9M53_04635: efflux RND transporter permease subunit [K18138]
* K9M53_00565: TolC family protein [K12340]
* K9M53_04640: TolC family protein [K12340]
* lpxA (K9M53_01615): acyl-ACP--UDP-N-acetylglucosamine O-acyltransferase [K00677; EC 2.3.1.129]
